Protoheme biosynthesis in Salmonella enterica subsp. arizonae serovar 62:z4,z23:-

Class: Porphyrin-containing compound metabolism. Proteins placed by automatic annotation (unreviewed entries).

Other members. Genes: SARI_03717 (A9MJ13)
